One CAZy family.
Activities in Family: CMP-Kdo: Ribosyl α-2,2-Kdo transferase (EC 2.4.99.-);
Mechanism: Inverting

Characterized enzymes:
CMP-Kdo: [OPS] terminal β-ribofuranoside α-2,2-Kdo transferase (Orf7_O4), EC 2.4.99.- - Klebsiella pneumoniae AJ214 (serovar O4); GenBank CZQ25322.1; UniProt A0A193SFQ4

This is GlycosylTransferase family GT137.